One subsystem of Gut microbiome atlas model msp_0418, a genome-scale metabolic model of unclassified Gemmiger (metagenomic species pangenome msp_0418): 19 reactions.
The model file names no subsystems; reactions are grouped by the subsystem or pathway that their identifiers have in BiGG, VMH, KEGG or MetaCyc, so a group may be only a fragment of its pathway.

reaction | equation | compartment | EC | gene rule | PMID
beta-D-Glucoside glucohydrolase | H2O + CELB => 2 beta-D-Glucose | cytosol | 3.2.1.21 | - | -
1,4-beta-D-Glucan glucohydrolase | H2O + CELB => 2 D-Glucose | cytosol | 3.2.1.74, 3.2.1.21 | - | -
Cellobiose:orthophosphate alpha-D-glucosyltransferase | Phosphate + H+ + CELB <=> D-Glucose + Glucose-1-phosphate | cytosol | 2.4.1.20 | - | -
Amylomaltase (maltotriose) | Maltose + Amylotriose <=> D-Glucose + Maltotetraose | cytosol | 2.4.1.25 | - | -
Amylomaltase (maltotetraose) | Maltose + Maltotetraose <=> D-Glucose + Maltopentaose | cytosol | 2.4.1.25 | - | -
Amylomaltase (maltopentaose) | Maltose + Maltopentaose <=> D-Glucose + Maltohexaose | cytosol | 2.4.1.25 | - | -
ATP:alpha-D-glucose-1-phosphate adenyltransferase | ATP + Glucose-1-phosphate <=> PPi + ADPglucose | cytosol | 2.7.7.27 | - | -
CTP:D-glucose-1-phosphate cytidylyltransferase | CTP + Glucose-1-phosphate <=> PPi + CDP-glucose | cytosol | 2.7.7.33 | - | -
1,4-alpha-D-Glucan:orthophosphate alpha-D-glucosyltransferase | Phosphate + H+ + Starch <=> Glucose-1-phosphate + Amylose | cytosol | 2.4.1.1 | - | -
UDP-D-glucuronate carboxy-lyase | H+ + UDPglucuronate <=> CO2 + UDP-xylose | cytosol | 4.1.1.35 | - | -
UDPglucuronate 4-epimerase | UDPglucuronate <=> UDPgalacturonate | cytosol | 5.1.3.6 | - | -
beta-D-Glucose 1-phosphate 1,6-phosphomutase | beta-D-Glucose 1-phosphate <=> beta-D-Glucose 6-phosphate | cytosol | 5.4.2.6 | - | -
Protein-N(pai)-phosphohistidine:sugar N(pai)-phosphotransferase | H+ + Sucrose + Protein N-pros-phosphohistidine => 6-Phosphosucrose + Protein histidine | cytosol | 2.7.1.69 | - | -
Cyclomaltodextrin dextrin-hydrolase (decyclizing) | H2O + Cyclomaltodextrin => Maltodextrin | cytosol | 3.2.1.54 | - | -
D-Glucoside glucohydrolase | H2O + D-Glucoside => D-Glucose + ROH | cytosol | 3.2.1.21 | - | -
rxn11965 | H+ + TRHL + Protein N-pros-phosphohistidine => Trehalose 6-phosphate + Protein histidine | cytosol | 2.7.1.69 | - | -
1,4-alpha-D-Glucan maltohydrolase | Starch => 4 D-Glucose + Maltose | cytosol | 3.2.1.2 | - | -
alpha-D-Glucoside glucohydrolase | H2O + Maltose => 2 D-Glucose | cytosol | 3.2.1.20 | - | -
Protein-N(pai)-phosphohistidine:sugar N(pai)-phosphotransferase | H+ + Maltose + Protein N-pros-phosphohistidine => maltose-6-phosphate + Protein histidine | cytosol | 2.7.1.69 | - | -

Subsystem: Starch and sucrose metabolism